# Chlorocyclohexane and chlorobenzene degradation - Anseongella ginsenosidimutans
KEGG pathway agd00361
Organism: Anseongella ginsenosidimutans (Prokaryotes > Bacteria > Bacteroidota > Anseongella)
Genes are placed on KEGG's reference pathway by orthology. The organism may not use every step.
Class: Metabolism > Xenobiotics biodegradation and metabolism

## Reactions
  2,5-Dichloro-carboxymethylenebut-2-en-4-olide => 2,5-Dichloro-4-oxohex-2-enedioate. 2,5-Dichloro-carboxymethylenebut-2-en-4-olide + H2O <=> 2,5-Dichloro-4-oxohex-2-enedioate (R06835, EC 3.1.1.45). Catalysed by carboxymethylenebutenolidase: FRZ59_14655.
  cis-2-Chloro-4-carboxymethylenebut-2-en-1,4-olide => 2-Chloromaleylacetate. cis-2-Chloro-4-carboxymethylenebut-2-en-1,4-olide + H2O <=> 2-Chloromaleylacetate (R05511, EC 3.1.1.45). Catalysed by carboxymethylenebutenolidase: FRZ59_14655.
  trans-4-Carboxymethylenebut-2-en-4-olide => 2-Maleylacetate. trans-4-Carboxymethylenebut-2-en-4-olide + H2O <=> 2-Maleylacetate (R06838, EC 3.1.1.45). Catalysed by carboxymethylenebutenolidase: FRZ59_14655.
  cis-4-Carboxymethylenebut-2-en-4-olide => 2-Maleylacetate. cis-4-Carboxymethylenebut-2-en-4-olide + H2O <=> 2-Maleylacetate (R03893, EC 3.1.1.45). Catalysed by carboxymethylenebutenolidase: FRZ59_14655.
  Protoanemonin => cis-Acetylacrylate. Protoanemonin + H2O <=> cis-Acetylacrylate (R05510, EC 3.1.1.45). Catalysed by carboxymethylenebutenolidase: FRZ59_14655.
  4-Chlorocatechol => 5-Chloro-2-hydroxymuconic semialdehyde. 4-Chlorocatechol + Oxygen <=> 5-Chloro-2-hydroxymuconic semialdehyde (R05406, EC 1.13.11.2). Catalysed by catechol 2,3-dioxygenase: FRZ59_00305.
  2,3,5-Trichlorodienelactone => 2,3,5-Trichloromaleylacetate. 2,3,5-Trichlorodienelactone + H2O <=> 2,3,5-Trichloromaleylacetate (R09136, EC 3.1.1.45). Catalysed by carboxymethylenebutenolidase: FRZ59_14655.
